Organism: Rhodobacter sphaeroides 2.4.1
Source: GCF_000012905Cyc 28.1 (computationally predicted pathway/genome database)

Reaction steps:
1. L-serine + acetyl-CoA => O-acetyl-L-serine + coenzyme A (EC 2.3.1.30)
   enzyme: putative O-acetylserine synthase, encoded by cysE (RSP_3060)
   enzyme: serine O-acetyltransferase, encoded by cysE (RSP_2481)
2. O-acetyl-L-serine + hydrogen sulfide => L-cysteine + acetate + H+ (EC 2.5.1.47)
   enzyme: O-acetylserine (Thiol)-lyase, cysteine synthase, encoded by cysK (RSP_2147)
   enzyme: Cysteine synthase, encoded by cysK1 (RSP_1109)

Genes (3): cysE, cysK, cysK1

The pathway described above is: L-cysteine biosynthesis I

Identifier: CYSTSYN-PWY
Pathway class: L-cysteine Biosynthesis
Linked pathways: L-serine -> L-serine biosynthesis I
Evidence: computational
